DUMP biosynthesis in Colwellia psychrerythraea

Class: Pyrimidine metabolism. Proteins placed by automatic annotation (unreviewed entries).

Sub-pathway: dUMP from dCTP (dUTP route)
Step 1 of 2: dCTP deaminase (EC 3.5.4.13). Genes: dcd (ND2E_3133, A0A099KP87)
  dCTP + H2O + H(+) = dUTP + NH4(+) [RHEA:22680]
